L-lysine biosynthesis via DAP pathway in Desulfoluna spongiiphila

Class: Amino-acid biosynthesis. Proteins placed by automatic annotation (unreviewed entries).

Sub-pathway: (S)-tetrahydrodipicolinate from L-aspartate
Step 1 of 4: aspartate kinase (EC 2.7.2.4). Genes: SAMN05216233_11688 (A0A1G5HZD2), SAMN05216233_118108 (A0A1G5IB66)
  L-aspartate + ATP = 4-phospho-L-aspartate + ADP [RHEA:23776]
Step 2 of 4: aspartate-semialdehyde dehydrogenase (EC 1.2.1.11). Genes: asd (SAMN05216233_12563, A0A1G5J647)
  L-aspartate 4-semialdehyde + phosphate + NADP(+) = 4-phospho-L-aspartate + NADPH + H(+) [RHEA:24284]
Step 3 of 4: 4-hydroxy-tetrahydrodipicolinate synthase (EC 4.3.3.7). Genes: dapA (SAMN05216233_12533, A0A1G5J588)
  L-aspartate 4-semialdehyde + pyruvate = (2S,4S)-4-hydroxy-2,3,4,5-tetrahydrodipicolinate + H2O + H(+) [RHEA:34171]

Sub-pathway: LL-2,6-diaminopimelate from (S)-tetrahydrodipicolinate (aminotransferase route)
Step 1 of 1: LL-diaminopimelate aminotransferase (EC 2.6.1.83). Genes: SAMN05216233_110179 (A0A1G5GHX1)
  (2S,6S)-2,6-diaminopimelate + 2-oxoglutarate = (S)-2,3,4,5-tetrahydrodipicolinate + L-glutamate + H2O + H(+) [RHEA:23988]

Sub-pathway: DL-2,6-diaminopimelate from LL-2,6-diaminopimelate
Step 1 of 1: diaminopimelate epimerase (EC 5.1.1.7). Genes: dapF (SAMN05216233_11067, A0A1G5GBW3)
  (2S,6S)-2,6-diaminopimelate = meso-2,6-diaminopimelate [RHEA:15393]
